MapMan bin: Phytohormone action > signalling peptides > NCRP (non-cysteine-rich-peptide) category > CIF-peptide activity > CIF-precursor polypeptide
Species: Oryza alta
Database: MapMan bin assignment (PLAZA 5.0)
Identifier: 11.10.1.4.2
Parent bin: Phytohormone action > signalling peptides > NCRP (non-cysteine-rich-peptide) category > CIF-peptide activity

Genes assigned to this bin (4):
GWHGAZTO040253, GWHGAZTO052725, GWHGAZTO054291, GWHGAZTO063622
